IgSF CAM signaling - Verticillium alfalfae
KEGG pathway val04517
Organism: Verticillium alfalfae (Eukaryotes > Fungi > Ascomycetes > Sordariomycetes)
The steps and any description are KEGG's general ones. This genome's genes are matched to them by orthology.

Interactions and regulation (reference wiring, genes placed by orthology)
  VDBG_07955 [PAK1] activates VDBG_08700 [CDC42] and VDBG_02013 [RAC1].
  VDBG_02142 [ARF6] activates VDBG_02013 [RAC1].
  VDBG_03477 [PRKCA] indirectly activates VDBG_04396 [P38] and VDBG_09728 [ERK].

Genes
  VDBG_01497: tubulin alpha-B chain [K07374]
  VDBG_06146: tubulin alpha chain [K07374]
  VDBG_03768: dynein light chain [K10418]
  VDBG_05269: GTP-binding protein RHO1 [K04513]
  VDBG_07955: serine/threonine-protein kinase MST20 [K04409; EC 2.7.11.1]
  VDBG_08700: cell division control protein [K04393]
  VDBG_02013: cell division control protein [K04392]
  VDBG_00143: protein kinase gsk3 [K03083; EC 2.7.11.26]
  VDBG_01652: myosin-9 [K10352]
  VDBG_02142: ADP-ribosylation factor 6 [K07941]
  VDBG_02133: actin [K17260]
  VDBG_05564: actin-2 [K18584]
  VDBG_06021: ARP2/3 actin-organizing complex subunit Sop2 [K05757]
  VDBG_04721: ARP2/3 complex 34 kDa subunit [K05758]
  VDBG_05701: ARP2/3 complex 21 kDa subunit [K05756]
  VDBG_01964: ARP2/3 complex 20 kDa subunit [K05755]
  VDBG_01566: Arp2/3 complex subunit [K05754]
  VDBG_03477: calcium-independent protein kinase C [K02677; EC 2.7.11.13]
  VDBG_04396: mitogen-activated protein kinase HOG1 [K04441; EC 2.7.11.24]
  VDBG_09728: mitogen-activated protein kinase [K04371; EC 2.7.11.24]
  VDBG_01488: serine/threonine-protein kinase ksg1 [K06276; EC 2.7.11.1]
